Pathway: Tryptophan metabolism - Zophobihabitans entericus
KEGG pathway orb00380
Organism: Zophobihabitans entericus (Prokaryotes > Bacteria > other Gammaproteobacteria > Zophobihabitans)
The steps and any description are KEGG's general ones. This genome's genes are matched to them by orthology.
Class: Metabolism > Amino acid metabolism

## Reactions
* L-Tryptophan => Indole. L-Tryptophan + H2O <=> Indole + Pyruvate + Ammonia (R00673, EC 4.1.99.1). Catalysed by tryptophanase: IPMB12_10185.
* 3-Hydroxyanthranilate => Cinnavalininate. 2 3-Hydroxyanthranilate + 4 Oxygen <=> Cinnavalininate + 2 Superoxide + 2 Hydrogen peroxide + 2 H+ (R02670, EC 1.11.1.6). Catalysed by catalase: IPMB12_10175.
* Indole-3-acetaldehyde => Indole-3-acetate. Indole-3-acetaldehyde + NAD+ + H2O <=> Indole-3-acetate + NADH + H+ (R02678, EC 1.2.1.3). Catalysed by aldehyde dehydrogenase (NAD+): IPMB12_00365.
* (Indol-3-yl)acetamide => Indole-3-acetate. (Indol-3-yl)acetamide + H2O <=> Indole-3-acetate + Ammonia (R03096, EC 3.5.1.4). Catalysed by amidase: IPMB12_01785.
* 2-Oxoadipate => Glutaryl-CoA. 2-Oxoadipate + CoA + NAD+ <=> Glutaryl-CoA + CO2 + NADH + H+ (R01933, EC 1.2.1.-). Catalysed by dihydrolipoyl dehydrogenase: lpdA (IPMB12_02075), lpdA (IPMB12_08785).
* Acetoacetyl-CoA => Acetyl-CoA. 2 Acetyl-CoA <=> CoA + Acetoacetyl-CoA (R00238, EC 2.3.1.9). Catalysed by acetyl-CoA C-acetyltransferase: IPMB12_10325.
* 5-Hydroxyindoleacetaldehyde => 5-Hydroxyindoleacetate. 5-Hydroxyindoleacetaldehyde + NAD+ + H2O <=> 5-Hydroxyindoleacetate + H+ + NADH (R04903, EC 1.2.1.3). Catalysed by aldehyde dehydrogenase (NAD+): IPMB12_00365.
